Sulfate assimilation in Colletotrichum musicola

Class: Sulfur metabolism. Proteins placed by automatic annotation (unreviewed entries).

Member: adenylyl-sulfate kinase (EC 2.7.1.25); sulfate adenylyltransferase (EC 2.7.7.4). Genes: MET3 (CMUS01_06564, A0A8H6NI72)
  adenosine 5'-phosphosulfate + ATP = 3'-phosphoadenylyl sulfate + ADP + H(+) [RHEA:24152]
  sulfate + ATP + H(+) = adenosine 5'-phosphosulfate + diphosphate [RHEA:18133]
